Organism: Montanilutibacter psychrotolerans. Proteins placed by automatic annotation (unreviewed entries).

Sub-pathway: 7,8-diaminononanoate from 8-amino-7-oxononanoate (SAM route)
Step 1 of 1: adenosylmethionine--8-amino-7-oxononanoate transaminase (EC 2.6.1.62). Genes: bioA (EER27_07280, A0A3M8STS3)
  (8S)-8-amino-7-oxononanoate + S-adenosyl-L-methionine = S-adenosyl-4-methylsulfanyl-2-oxobutanoate + (7R,8S)-7,8-diammoniononanoate [RHEA:16861]

Sub-pathway: biotin from 7,8-diaminononanoate
Step 1 of 2: dethiobiotin synthase (EC 6.3.3.3). Genes: bioD (EER27_15050, A0A3M8SU16)
  (7R,8S)-7,8-diammoniononanoate + CO2 + ATP = (4R,5S)-dethiobiotin + ADP + phosphate + 3 H(+) [RHEA:15805]
Step 2 of 2: biotin synthase (EC 2.8.1.6). Genes: bioB (EER27_10200, A0A3M8SWZ0)
  (4R,5S)-dethiobiotin + (sulfur carrier)-SH + 2 reduced [2Fe-2S]-[ferredoxin] + 2 S-adenosyl-L-methionine = (sulfur carrier)-H + biotin + 2 5'-deoxyadenosine + 2 L-methionine + 2 oxidized [2Fe-2S]-[ferredoxin] [RHEA:22060]

Not placed at a step:
Member: malonyl-[acyl-carrier protein] O-methyltransferase (EC 2.1.1.197). Genes: bioC (EER27_10215, A0A3M8SQZ6)
  malonyl-[ACP] + S-adenosyl-L-methionine = malonyl-[ACP] methyl ester + S-adenosyl-L-homocysteine [RHEA:17105]
Member: 8-amino-7-oxononanoate synthase (EC 2.3.1.47). Genes: bioF (EER27_10205, A0A3M8SSR4)
  6-carboxyhexanoyl-[ACP] + L-alanine + H(+) = (8S)-8-amino-7-oxononanoate + holo-[ACP] + CO2 [RHEA:42288]
Member: pimeloyl-[acyl-carrier protein] methyl ester esterase (EC 3.1.1.85). Genes: bioH (EER27_10210, A0A3M8SWA5)
  6-carboxyhexanoyl-[ACP] methyl ester + H2O = 6-carboxyhexanoyl-[ACP] + methanol + H(+) [RHEA:42700]

Pathway: biotin biosynthesis (cofactor biosynthesis) in Montanilutibacter psychrotolerans.
